Clusters of the STRING functional association network
Organism: Sorghum bicolor
Each line gives the genes, then the name.

A0A194YJE1, A0A1B6P5V0, A0A1B6PJF9, A0A1B6QIG1, A0A1B6QP12, A0A1Z5RC84, A0A1Z5RCE9, A0A1Z5RJK1, A0A1Z5S9X2, C5WV17_SORBI, C5X2C8_SORBI -> Mixed, incl. Cyclin-dependent kinase inhibitor, and UV-B-induced protein At3g17800-like
A0A194YJE1, A0A1B6QIG1, A0A1Z5RC84, A0A1Z5S9X2, C5X2C8_SORBI -> Mixed, incl. UV-B-induced protein At3g17800-like, and PABC (PABP) domain
A0A194YLL1, A0A1B6PC47, A0A1B6PL32, A0A1B6Q303, A0A1W0W239, A0A1Z5RCB1, C5X9L7_SORBI, C5XC82_SORBI, C5YSC8_SORBI, C5YZD2_SORBI -> Mixed, incl. Zinc finger protein JAGGED/STAMENLESS 1-like, and At4g08330-like
A0A1B6PC47, A0A1B6PL32, A0A1B6Q303, C5X9L7_SORBI, C5XC82_SORBI -> Exonuclease, and Zinc finger protein JAGGED/STAMENLESS 1-like
A0A1B6Q1N1, A0A1B6QN64, A0A1B6QPZ8, C5XP07_SORBI, C5YV99_SORBI -> Mixed, incl. Profilin, and Dullard phosphatase domain, eukaryotic
A0A194YNS3, A0A1W0VYY7, A0A1Z5S4J3, A0A1Z5S5M9, C5YY38_SORBI -> Mixed, incl. 11-S seed storage protein, plant, and IgE binding
A0A1W0VUS9, A0A1Z5R2I2, C5WR10_SORBI, C5WTW8_SORBI, C5XN00_SORBI -> Mixed, incl. Adenosine catabolic process, and Reciprocal meiotic recombination
C5WVG9_SORBI, C5X578_SORBI, C5XB39_SORBI, C5XGM0_SORBI, C5XHP7_SORBI, C5XHX2_SORBI, C5Y2R8_SORBI -> Mixed, incl. Cystatin-like domain, and Xylanase inhibitor I-like
A0A1B6QD95, A0A1W0W774, C5WT92_SORBI, C5WWT4_SORBI, C5XA70_SORBI, C5YJ56_SORBI, C5Z579_SORBI -> Mixed, incl. Oxygen binding, and Fasciclin-like arabinogalactan protein 15/16/17/18
SORBI_K018500, A0A194YME4, A0A194YPT9, A0A194YQ01, A0A194YS39, A0A1B6PAR2, A0A1B6PFH4, A0A1B6PKN5, A0A1B6PMQ9, A0A1B6PQ50, A0A1B6PR97, A0A1B6Q1U1, A0A1B6Q642, A0A1B6QAL4, A0A1B6QC40, A0A1B6QD75, A0A1W0W449, A0A1W0W483, A0A1W0W842, A0A1Z5R1Z3, A0A1Z5R5E6, A0A1Z5REQ4, A0A1Z5RKV0, A0A1Z5RPC2, A0A1Z5S8K6, A0A1Z5SAB8, A0A1Z5SBW7, A0A1Z5SC88, C5WQW3_SORBI, C5WR13_SORBI, C5WU26_SORBI, C5WUL0_SORBI, C5X488_SORBI, C5X675_SORBI, C5XFM0_SORBI, C5XFM1_SORBI, C5XFM2_SORBI, C5XHM5_SORBI, C5XPT6_SORBI, C5XSL2_SORBI, C5XTD3_SORBI, C5XV21_SORBI, C5XVK0_SORBI, C5Y2L4_SORBI, C5YEM5_SORBI, C5YEN0_SORBI, C5YES3_SORBI, C5YFS2_SORBI, C5YJ85_SORBI, C5YLP2_SORBI, C5YY29_SORBI, C5YZQ5_SORBI, C5Z022_SORBI, C5Z111_SORBI, C5Z6Q8_SORBI, 15B -> Mixed, incl. Protein of unknown function DUF3339, and Putative nucleotide-diphospho-sugar transferase At1g28695/At4g15970-like
SORBI_K018500, A0A194YPT9, A0A194YQ01, A0A194YS39, A0A1B6PAR2, A0A1B6PFH4, A0A1B6PKN5, A0A1B6PMQ9, A0A1B6PQ50, A0A1B6PR97, A0A1B6Q1U1, A0A1B6Q642, A0A1B6QAL4, A0A1W0W449, A0A1W0W842, A0A1Z5R1Z3, A0A1Z5R5E6, A0A1Z5REQ4, A0A1Z5RKV0, A0A1Z5RPC2, A0A1Z5S8K6, A0A1Z5SBW7, A0A1Z5SC88, C5WQW3_SORBI, C5WU26_SORBI, C5WUL0_SORBI, C5X488_SORBI, C5XFM0_SORBI, C5XFM1_SORBI, C5XFM2_SORBI, C5XHM5_SORBI, C5XPT6_SORBI, C5XSL2_SORBI, C5XTD3_SORBI, C5XV21_SORBI, C5Y2L4_SORBI, C5YEM5_SORBI, C5YEN0_SORBI, C5YES3_SORBI, C5YFS2_SORBI, C5YJ85_SORBI, C5YZQ5_SORBI, C5Z022_SORBI, C5Z111_SORBI, C5Z6Q8_SORBI, 15B -> Mixed, incl. Protein of unknown function DUF3339, and Putative nucleotide-diphospho-sugar transferase At1g28695/At4g15970-like
SORBI_K018500, A0A194YPT9, A0A194YQ01, A0A194YS39, A0A1B6PAR2, A0A1B6PFH4, A0A1B6PKN5, A0A1B6PMQ9, A0A1B6PQ50, A0A1B6PR97, A0A1B6Q1U1, A0A1W0W449, A0A1W0W842, A0A1Z5R1Z3, A0A1Z5R5E6, A0A1Z5REQ4, A0A1Z5RKV0, A0A1Z5RPC2, A0A1Z5S8K6, A0A1Z5SBW7, A0A1Z5SC88, C5WQW3_SORBI, C5WU26_SORBI, C5WUL0_SORBI, C5X488_SORBI, C5XFM0_SORBI, C5XFM1_SORBI, C5XFM2_SORBI, C5XPT6_SORBI, C5XSL2_SORBI, C5XTD3_SORBI, C5XV21_SORBI, C5Y2L4_SORBI, C5YEN0_SORBI, C5YES3_SORBI, C5YFS2_SORBI, C5YJ85_SORBI, C5YZQ5_SORBI, C5Z022_SORBI, C5Z111_SORBI, 15B -> Mixed, incl. Protein of unknown function DUF3339, and Putative nucleotide-diphospho-sugar transferase At1g28695/At4g15970-like
SORBI_K018500, A0A194YS39, A0A1B6PAR2, A0A1B6PFH4, A0A1B6PKN5, A0A1B6PMQ9, A0A1B6PQ50, A0A1B6PR97, A0A1W0W449, A0A1W0W842, A0A1Z5R1Z3, A0A1Z5R5E6, A0A1Z5REQ4, A0A1Z5RKV0, A0A1Z5S8K6, A0A1Z5SC88, C5WQW3_SORBI, C5WU26_SORBI, C5WUL0_SORBI, C5X488_SORBI, C5XFM0_SORBI, C5XFM1_SORBI, C5XFM2_SORBI, C5XSL2_SORBI, C5XTD3_SORBI, C5XV21_SORBI, C5Y2L4_SORBI, C5YEN0_SORBI, C5YES3_SORBI, C5YJ85_SORBI, C5YZQ5_SORBI, C5Z022_SORBI, C5Z111_SORBI, 15B -> Mixed, incl. Protein of unknown function DUF3339, and LysM domain
SORBI_K018500, A0A194YS39, A0A1B6PAR2, A0A1B6PFH4, A0A1B6PKN5, A0A1B6PQ50, A0A1B6PR97, A0A1W0W449, A0A1Z5R1Z3, A0A1Z5R5E6, A0A1Z5RKV0, A0A1Z5S8K6, A0A1Z5SC88, C5WQW3_SORBI, C5WU26_SORBI, C5WUL0_SORBI, C5X488_SORBI, C5XFM0_SORBI, C5XFM2_SORBI, C5XSL2_SORBI, C5XTD3_SORBI, C5XV21_SORBI, C5Y2L4_SORBI, C5YES3_SORBI, C5YJ85_SORBI, C5YZQ5_SORBI, C5Z022_SORBI, C5Z111_SORBI, 15B -> Mixed, incl. Protein of unknown function DUF3339, and LysM domain
SORBI_K018500, A0A194YS39, A0A1B6PKN5, A0A1B6PQ50, A0A1W0W449, A0A1Z5R1Z3, A0A1Z5R5E6, A0A1Z5S8K6, A0A1Z5SC88, C5WQW3_SORBI, C5WU26_SORBI, C5WUL0_SORBI, C5X488_SORBI, C5XFM0_SORBI, C5XFM2_SORBI, C5XSL2_SORBI, C5XTD3_SORBI, C5XV21_SORBI, C5Y2L4_SORBI, C5YZQ5_SORBI, C5Z022_SORBI, C5Z111_SORBI, 15B -> Mixed, incl. Protein of unknown function DUF3339, and LysM domain
SORBI_K018500, A0A194YS39, A0A1B6PKN5, A0A1W0W449, A0A1Z5SC88, C5WQW3_SORBI, C5WU26_SORBI, C5XFM0_SORBI, C5XFM2_SORBI, C5XSL2_SORBI, C5XTD3_SORBI, C5XV21_SORBI, C5Z022_SORBI -> Mixed, incl. Protein of unknown function (DUF3339), and Protein BIC
A0A194YS39, A0A1B6PKN5, C5WQW3_SORBI, C5XV21_SORBI, C5Z022_SORBI -> Mixed, incl. Protein BIC, and Transcription factor RADIALIS-like
SORBI_K018500, A0A1W0W449, C5WU26_SORBI, C5XFM0_SORBI, C5XTD3_SORBI -> Mixed, incl. RAB6-interacting golgin, and Choline transporter-like
A0A1B6PQ50, A0A1Z5S8K6, C5WUL0_SORBI, C5X488_SORBI, C5YZQ5_SORBI, 15B -> Mixed, incl. Protein ROH1-like, and LysM domain
A0A1B6PAR2, A0A1B6PR97, A0A1Z5RKV0, C5YES3_SORBI, C5YJ85_SORBI -> Mixed, incl. Toll/interleukin-1 receptor homology (TIR) domain, and UTP metabolic process
A0A1B6PMQ9, A0A1W0W842, A0A1Z5REQ4, C5XFM1_SORBI, C5YEN0_SORBI -> Mixed, incl. Methyltransferase FkbM, and Protein of unknown function (DUF3339)
A0A1B6Q642, A0A1B6QAL4, C5XHM5_SORBI, C5YEM5_SORBI, C5Z6Q8_SORBI -> Mixed, incl. Transcription factor VOZ1/VOZ2, and Transcription factor AIB/MYC-like
A0A194YHA8, A0A194YRF1, A0A1B6PAB6, A0A1B6Q1C8, A0A1Z5RAB6, A0A1Z5RLW1, A0A1Z5S6K8 -> No apical meristem-associated C-terminal domain
A0A1B6QD75, A0A1Z5SAB8, C5X675_SORBI, C5XVK0_SORBI, C5YY29_SORBI -> Mixed, incl. BTB/POZ domain-containing adapter for CUL3-mediated RhoA degradation protein 1/2/3, and Cation:chloride symporter activity
A0A194YQN0, A0A194YS11, A0A1B6PF12, A0A1W0W1I1, A0A1Z5RGY4, C5WTU0_SORBI, C5XA49_SORBI, C5XLJ0_SORBI, C5YTE2_SORBI, C5Z3E7_SORBI, C5Z3T6_SORBI, C5Z3T7_SORBI, C5Z8K3_SORBI -> Mixed, incl. Myeloid leukemia factor, and Early nodulin 93 ENOD93 protein
A0A194YS11, A0A1W0W1I1, C5WTU0_SORBI, C5XLJ0_SORBI, C5Z3T7_SORBI -> Mixed, incl. THUMP domain, and Early nodulin 93 ENOD93 protein
A0A1B6PDJ8, A0A1W0W150, A0A1Z5RF80, C5XFF1_SORBI, C5YV93_SORBI -> Mixed, incl. XH domain, and Transcription factor AIB/MYC-like
A0A194YSV6, A0A1B6PBN0, A0A1B6PGY3, A0A1B6PQS0, A0A1B6Q9I0, A0A1B6QIJ7, A0A1Z5RDU2, A0A1Z5RH47, A0A1Z5RHB6, A0A1Z5RPY8, A0A1Z5SB90, C5WP83_SORBI, C5WWM3_SORBI, C5X2J9_SORBI, C5X489_SORBI, C5XD33_SORBI, CSPL7_SORBI, C5XGB0_SORBI, C5XGV0_SORBI, C5XIZ6_SORBI, C5XK25_SORBI, C5XVG4_SORBI, C5XYV3_SORBI, C5XZY2_SORBI, C5Y0V3_SORBI, C5Y1D6_SORBI, C5Y1E2_SORBI, C5Y4W3_SORBI, C5YS67_SORBI, C5YV19_SORBI, C5YW80_SORBI, C5YXE5_SORBI, C5Z0Y9_SORBI, C5Z1A6_SORBI, C5Z655_SORBI -> Mostly uncharacterized, incl. VQ motif, and P21-Rho-binding domain
A0A194YSV6, A0A1B6PGY3, A0A1B6PQS0, A0A1B6Q9I0, A0A1B6QIJ7, A0A1Z5RH47, A0A1Z5RHB6, A0A1Z5RPY8, A0A1Z5SB90, C5WP83_SORBI, C5WWM3_SORBI, C5X2J9_SORBI, C5X489_SORBI, C5XD33_SORBI, CSPL7_SORBI, C5XGB0_SORBI, C5XIZ6_SORBI, C5XYV3_SORBI, C5Y0V3_SORBI, C5Y1D6_SORBI, C5Y1E2_SORBI, C5Y4W3_SORBI, C5YS67_SORBI, C5YW80_SORBI, C5YXE5_SORBI, C5Z0Y9_SORBI -> Mostly uncharacterized, incl. Jacalin-like lectin domain, plant, and Chromatin SPT2
A0A194YSV6, A0A1B6PQS0, A0A1B6Q9I0, A0A1Z5RH47, A0A1Z5RHB6, C5X2J9_SORBI, C5X489_SORBI, C5XD33_SORBI, C5XGB0_SORBI, C5Y1E2_SORBI, C5Y4W3_SORBI, C5Z0Y9_SORBI -> Mostly uncharacterized, incl. Chromatin SPT2, and Transcription factor VOZ1/VOZ2
A0A194YSV6, A0A1B6PQS0, A0A1B6Q9I0, C5XD33_SORBI, C5Y4W3_SORBI -> Mixed, incl. CRIB domain-containing protein RIC1-like, and Protein WAVE-DAMPENED 2-like
A0A1B6QIJ7, A0A1Z5RPY8, A0A1Z5SB90, C5WP83_SORBI, CSPL7_SORBI, C5XIZ6_SORBI, C5Y0V3_SORBI, C5Y1D6_SORBI, C5YS67_SORBI, C5YW80_SORBI, C5YXE5_SORBI -> Mostly uncharacterized, incl. SAWADEE domain, and PAM2-containing protein CID1/CID2
A0A1Z5SB90, C5WP83_SORBI, CSPL7_SORBI, C5Y0V3_SORBI, C5YS67_SORBI -> Mixed, incl. FCS-Like Zinc finger 1/2/3, and Protein NDR1-like
A0A1Z5RDU2, C5XVG4_SORBI, C5YV19_SORBI, C5Z1A6_SORBI, C5Z655_SORBI -> Regulation of cellular defense response, and VQ motif-containing protein 8/17/18/20/21/25
A0A194YQV5, A0A1B6PE00, A0A1B6PE58, A0A1B6QGR7, A0A1W0W227, A0A1Z5RE87, A0A1Z5SBC7, C5WTG4_SORBI, C5WVE4_SORBI, C5X0H2_SORBI, C5X4P6_SORBI, C5X5Y8_SORBI, C5XF51_SORBI, C5XGA5_SORBI, C5XQF1_SORBI, C5YER2_SORBI, C5YI30_SORBI -> Mixed, incl. Putative nucleotide-diphospho-sugar transferase At1g28695/At4g15970-like, and BURP domain-containing protein
A0A1B6PE00, A0A1B6QGR7, A0A1Z5RE87, A0A1Z5SBC7, C5WTG4_SORBI, C5WVE4_SORBI, C5X5Y8_SORBI, C5XF51_SORBI, C5YER2_SORBI, C5YI30_SORBI -> Mixed, incl. Putative nucleotide-diphospho-sugar transferase At1g28695/At4g15970-like, and Domain of unknown function DUF629
A0A1B6QGR7, A0A1Z5RE87, A0A1Z5SBC7, C5X5Y8_SORBI, C5XF51_SORBI -> Mixed, incl. Domain of unknown function DUF629, and Trihelix transcription factor ASIL1/2-like
A0A1B6P5T1, A0A1B6PBT1, A0A1B6PEJ3, A0A1B6Q161, A0A1B6Q4W6, A0A1B6Q6K8, A0A1W0VRW7, A0A1W0VYD8, A0A1W0VZP4, A0A1W0W065, A0A1W0W179, A0A1Z5RCX2, A0A1Z5RLZ7, A0A1Z5RNF3, A0A1Z5S6L1, C5WQ15_SORBI, C5WRP2_SORBI, C5WUW7_SORBI, C5X2Z3_SORBI, C5X591_SORBI, C5X9M3_SORBI, C5XAM7_SORBI, C5XDY4_SORBI, C5XGH8_SORBI, C5XMW6_SORBI, C5XTU6_SORBI, C5XWJ6_SORBI, C5XXA3_SORBI, C5Y8S1_SORBI, C5YAL9_SORBI, C5YC75_SORBI, C5YFT5_SORBI, C5YLC4_SORBI, C5YR65_SORBI, C5Z2T8_SORBI, C5Z3U1_SORBI, C5Z9C7_SORBI -> Mostly uncharacterized, incl. Choline transport, and Protein of unknown function DUF1138
A0A1B6P5T1, A0A1B6PBT1, A0A1B6PEJ3, A0A1B6Q161, A0A1B6Q4W6, A0A1W0VRW7, A0A1W0VYD8, A0A1W0W065, A0A1W0W179, A0A1Z5RLZ7, A0A1Z5RNF3, C5WQ15_SORBI, C5WRP2_SORBI, C5XDY4_SORBI, C5XGH8_SORBI, C5XMW6_SORBI, C5XTU6_SORBI, C5XXA3_SORBI, C5YC75_SORBI, C5YFT5_SORBI, C5YLC4_SORBI, C5YR65_SORBI, C5Z2T8_SORBI, C5Z3U1_SORBI -> Mostly uncharacterized, incl. Protein of unknown function DUF1138, and Protein of unknown function (DUF3339)
A0A1B6PAS0, A0A1B6PS15, A0A1B6Q0Z6, A0A1W0VX95, A0A1Z5R2K6, A0A1Z5R6Q2, A0A1Z5RE10, A0A1Z5S8G6, C5WVS3_SORBI, C5X141_SORBI, C5X9P5_SORBI, C5XE77_SORBI, C5XGT9_SORBI, C5YKL8_SORBI, Sb2635s002010 -> Mixed, incl. Protein methylation, and Carboxyterminal post-translational modifications of tubulin
